Carbon fixation pathways in prokaryotes - Thermococcus peptonophilus
KEGG pathway tpep00720
Organism: Thermococcus peptonophilus (Prokaryotes > Archaea > Methanobacteriota > Thermococcus)
The steps and any description are KEGG's general ones. This genome's genes are matched to them by orthology.
Only part of this genome's gene assignments is listed here.
Class: Metabolism > Energy metabolism

[Reactions]
  (S)-Methylmalonyl-CoA => (R)-Methylmalonyl-CoA. (R)-Methylmalonyl-CoA <=> (S)-Methylmalonyl-CoA (R02765, EC 5.1.99.1). Catalysed by methylmalonyl-CoA/ethylmalonyl-CoA epimerase: A0127_02640.
  (R)-Methylmalonyl-CoA <=> Succinyl-CoA (R00833, EC 5.4.99.2). Catalysed by methylmalonyl-CoA mutase, N-terminal domain: A0127_09185; methylmalonyl-CoA mutase, C-terminal domain: A0127_02650.
  Acetoacetyl-CoA => Acetyl-CoA. 2 Acetyl-CoA <=> CoA + Acetoacetyl-CoA (R00238, EC 2.3.1.9). Catalysed by acetyl-CoA C-acetyltransferase: A0127_03090.
  Acetyl-CoA => Pyruvate. 2 Reduced ferredoxin + Acetyl-CoA + CO2 + 2 H+ <=> 2 Oxidized ferredoxin + Pyruvate + CoA (R01196, EC 1.2.7.1, 1.2.7.11). Catalysed by pyruvate ferredoxin oxidoreductase alpha subunit: porA (A0127_05020); pyruvate ferredoxin oxidoreductase beta subunit: A0127_05025; pyruvate ferredoxin oxidoreductase delta subunit: porD (A0127_05015); 2-oxoglutarate/2-oxoacid ferredoxin oxidoreductase subunit alpha: A0127_00995, A0127_09265, A0127_09280; 2-oxoglutarate/2-oxoacid ferredoxin oxidoreductase subunit beta: A0127_01000, A0127_09270, A0127_09285; 2-oxoisovalerate/pyruvate ferredoxin oxidoreductase gamma subunit: A0127_04995.
  Pyruvate => Phosphoenolpyruvate. ATP + Pyruvate + H2O <=> AMP + Phosphoenolpyruvate + Orthophosphate (R00199, EC 2.7.9.2). Catalysed by pyruvate, water dikinase: A0127_08315.
  Pyruvate => Oxaloacetate. ATP + Pyruvate + HCO3- <=> ADP + Orthophosphate + Oxaloacetate (R00344, EC 6.4.1.1). Catalysed by pyruvate carboxylase subunit B: A0127_00170.
  Succinyl-CoA => 2-Oxoglutarate. 2 Reduced ferredoxin + Succinyl-CoA + CO2 + 2 H+ <=> 2 Oxidized ferredoxin + 2-Oxoglutarate + CoA (R01197, EC 1.2.7.11, 1.2.7.3). Catalysed by 2-oxoglutarate/2-oxoacid ferredoxin oxidoreductase subunit alpha: A0127_00995, A0127_09265, A0127_09280; 2-oxoglutarate/2-oxoacid ferredoxin oxidoreductase subunit beta: A0127_01000, A0127_09270, A0127_09285; 2-oxoglutarate ferredoxin oxidoreductase subunit delta: A0127_09260; 2-oxoglutarate ferredoxin oxidoreductase subunit gamma: A0127_09275, A0127_09290.
  CO2 => CO. CO + H2O + 2 Oxidized ferredoxin <=> CO2 + 2 Reduced ferredoxin + 2 H+ (R07157, EC 1.2.7.4). Catalysed by anaerobic carbon-monoxide dehydrogenase iron sulfur subunit: A0127_09625.
